Pathway: Arginine and proline metabolism - Sinorhizobium chiapasense
KEGG pathway schp00330
Organism: Sinorhizobium chiapasense (Prokaryotes > Bacteria > Alphaproteobacteria > Sinorhizobium)
The steps and any description are KEGG's general ones. This genome's genes are matched to them by orthology.
Class: Metabolism > Amino acid metabolism

[Proline biosynthesis, glutamate => proline (module M00015, complete in this genome)]
1) L-Glutamate => L-Glutamyl 5-phosphate. ATP + L-Glutamate <=> ADP + L-Glutamyl 5-phosphate (R00239, EC 2.7.2.11). Catalysed by glutamate 5-kinase: proB (RB548_17585).
2) L-Glutamyl 5-phosphate => L-Glutamate 5-semialdehyde. L-Glutamate 5-semialdehyde + Orthophosphate + NADP+ <=> L-Glutamyl 5-phosphate + NADPH + H+ (R03313, EC 1.2.1.41). Catalysed by glutamate-5-semialdehyde dehydrogenase: RB548_17590.
3) L-Glutamate 5-semialdehyde <=> (S)-1-Pyrroline-5-carboxylate. L-Glutamate 5-semialdehyde <=> (S)-1-Pyrroline-5-carboxylate + H2O (R03314). Non-enzymatic.
4) (S)-1-Pyrroline-5-carboxylate <=> L-Proline. L-Proline + NADP+ <=> (S)-1-Pyrroline-5-carboxylate + NADPH + H+ (R01251, EC 1.5.1.2). Catalysed by pyrroline-5-carboxylate reductase: RB548_10235, proC (RB548_13335), RB548_31565.

[Polyamine biosynthesis, arginine => ornithine => putrescine (module M00134, complete in this genome)]
1) L-Arginine => L-Ornithine. L-Arginine + H2O <=> L-Ornithine + Urea (R00551, EC 3.5.3.1). Catalysed by arginase: RB548_11275, rocF (RB548_17090), RB548_25285.
2) L-Ornithine => Putrescine. L-Ornithine <=> Putrescine + CO2 (R00670, EC 4.1.1.17). Catalysed by ornithine decarboxylase: odc2 (RB548_16135).

[Proline degradation, proline => glutamate (module M00970, complete in this genome)]
1) L-Proline => (S)-1-Pyrroline-5-carboxylate. L-Proline + Quinone <=> (S)-1-Pyrroline-5-carboxylate + Hydroquinone (R01253, EC 1.5.5.2). Catalysed by RHH-type transcriptional regulator, proline utilization regulon repressor / proline dehydrogenase / delta 1-pyrroline-5-carboxylate dehydrogenase: putA (RB548_00520).
2) (S)-1-Pyrroline-5-carboxylate <=> L-Glutamate 5-semialdehyde. L-Glutamate 5-semialdehyde <=> (S)-1-Pyrroline-5-carboxylate + H2O (R03314). Non-enzymatic.
3) L-Glutamate 5-semialdehyde => L-Glutamate. L-Glutamate 5-semialdehyde + NADP+ + H2O <=> L-Glutamate + NADPH + H+ (R13148, EC 1.2.1.88). Catalysed by RHH-type transcriptional regulator, proline utilization regulon repressor / proline dehydrogenase / delta 1-pyrroline-5-carboxylate dehydrogenase: putA.

[Proline metabolism (module M00972, partly present)]
1) L-Ornithine <=> L-Glutamate 5-semialdehyde. L-Ornithine + 2-Oxoglutarate <=> L-Glutamate 5-semialdehyde + L-Glutamate (R00667, EC 2.6.1.13). Catalysed by ornithine--oxo-acid transaminase: rocD (RB548_17095).
2) L-Glutamate 5-semialdehyde <=> (S)-1-Pyrroline-5-carboxylate. L-Glutamate 5-semialdehyde <=> (S)-1-Pyrroline-5-carboxylate + H2O (R03314). Non-enzymatic.
3) (S)-1-Pyrroline-5-carboxylate <=> L-Proline. L-Proline + NAD+ <=> (S)-1-Pyrroline-5-carboxylate + NADH + H+ (R01248, EC 1.5.1.2). Catalysed by pyrroline-5-carboxylate reductase: RB548_10235, proC, RB548_31565. Alternatively: Reaction R01251 (RB548_10235, proC, RB548_31565), as in step 4 of module M00015.
4) L-Proline => (S)-1-Pyrroline-5-carboxylate. Reaction R01253 (putA), as in step 1 of module M00970.

[GABA biosynthesis, prokaryotes, putrescine => GABA (module M00136, partly present)]
1) Putrescine => gamma-L-Glutamylputrescine. Reaction R07414. No gene is listed for this step.
2) gamma-L-Glutamylputrescine => gamma-Glutamyl-gamma-aminobutyraldehyde. gamma-L-Glutamylputrescine + H2O + Oxygen <=> gamma-Glutamyl-gamma-aminobutyraldehyde + Ammonia + Hydrogen peroxide (R07415, EC 1.4.3.-). Catalysed by gamma-glutamylputrescine oxidase: RB548_01665, RB548_14550.
3) gamma-Glutamyl-gamma-aminobutyraldehyde => 4-(L-gamma-Glutamylamino)butanoate. gamma-Glutamyl-gamma-aminobutyraldehyde + NAD+ + H2O <=> 4-(L-gamma-Glutamylamino)butanoate + NADH + H+ (R07417, EC 1.2.1.99). Catalysed by 4-(gamma-glutamylamino)butanal dehydrogenase: RB548_17230, RB548_18995. Alternatively: gamma-Glutamyl-gamma-aminobutyraldehyde + NADP+ + H2O <=> 4-(L-gamma-Glutamylamino)butanoate + NADPH + H+ (R07418, EC 1.2.1.99). Catalysed by 4-(gamma-glutamylamino)butanal dehydrogenase: RB548_17230, RB548_18995.
4) 4-(L-gamma-Glutamylamino)butanoate => 4-Aminobutanoate. Reaction R07419. No gene is listed for this step.

[Further reactions]
Agmatine => Putrescine. Agmatine + H2O <=> Putrescine + Urea (R01157, EC 3.5.3.11). Catalysed by agmatinase: speB (RB548_05335).
N4-Acetylaminobutanal => 4-Acetamidobutanoate. N4-Acetylaminobutanal + NAD+ + H2O <=> 4-Acetamidobutanoate + NADH + H+ (R05050, EC 1.2.1.3). Catalysed by aldehyde dehydrogenase (NAD+): RB548_14530, RB548_28330, RB548_29385.
4-Guanidinobutanamide => 4-Guanidinobutanoate. 4-Guanidinobutanamide + H2O <=> 4-Guanidinobutanoate + Ammonia (R03180, EC 3.5.1.4). Catalysed by amidase: RB548_22300.
L-Arginine => 5-Guanidino-2-oxopentanoate. L-Arginine + Pyruvate <=> 5-Guanidino-2-oxopentanoate + L-Alanine (R08197, EC 2.6.1.84). Catalysed by arginine:pyruvate transaminase: RB548_01005.
4-Aminobutyraldehyde => 4-Aminobutanoate. 4-Aminobutyraldehyde + NADP+ + H2O <=> 4-Aminobutanoate + NADPH + H+ (R01986, EC 1.2.1.3). Catalysed by aldehyde dehydrogenase (NAD+): RB548_14530, RB548_28330, RB548_29385.
4-Aminobutyraldehyde => 4-Aminobutanoate. 4-Aminobutyraldehyde + NAD+ + H2O <=> 4-Aminobutanoate + NADH + H+ (R02549, EC 1.2.1.19, 1.2.1.3). Catalysed by aldehyde dehydrogenase (NAD+): RB548_14530, RB548_28330, RB548_29385; aminobutyraldehyde dehydrogenase: RB548_12945.
Creatinine <=> Creatine. Creatinine + H2O <=> Creatine (R01884, EC 3.5.2.10). Catalysed by creatinine amidohydrolase: RB548_16100.
Creatinine => N-Methylhydantoin. Creatinine + H2O <=> N-Methylhydantoin + Ammonia (R02922, EC 3.5.4.21). Catalysed by cytosine/creatinine deaminase: RB548_28005.
N-Methylhydantoin <=> N-Carbamoylsarcosine. ATP + N-Methylhydantoin + 2 H2O <=> ADP + Orthophosphate + N-Carbamoylsarcosine (R03187, EC 3.5.2.14). Catalysed by N-methylhydantoinase A: RB548_13105, RB548_23980; N-methylhydantoinase B: RB548_13100.
L-Glutamate 5-semialdehyde => L-Glutamate. L-Glutamate 5-semialdehyde + NAD+ + H2O <=> L-Glutamate + NADH + H+ (R00245, EC 1.2.1.88). Catalysed by RHH-type transcriptional regulator, proline utilization regulon repressor / proline dehydrogenase / delta 1-pyrroline-5-carboxylate dehydrogenase: putA.
(S)-1-Pyrroline-5-carboxylate => L-Glutamate. (S)-1-Pyrroline-5-carboxylate + NAD+ + 2 H2O <=> L-Glutamate + NADH + H+ (R00707, EC 1.2.1.88). Catalysed by RHH-type transcriptional regulator, proline utilization regulon repressor / proline dehydrogenase / delta 1-pyrroline-5-carboxylate dehydrogenase: putA.
L-1-Pyrroline-3-hydroxy-5-carboxylate => Hydroxyproline. Hydroxyproline + NAD+ <=> L-1-Pyrroline-3-hydroxy-5-carboxylate + NADH + H+ (R03291, EC 1.5.1.2). Catalysed by pyrroline-5-carboxylate reductase: RB548_10235, proC, RB548_31565.
L-1-Pyrroline-3-hydroxy-5-carboxylate => Hydroxyproline. Hydroxyproline + NADP+ <=> L-1-Pyrroline-3-hydroxy-5-carboxylate + NADPH + H+ (R03293, EC 1.5.1.2). Catalysed by pyrroline-5-carboxylate reductase: RB548_10235, proC, RB548_31565.
L-4-Hydroxyglutamate semialdehyde => L-erythro-4-Hydroxyglutamate. L-erythro-4-Hydroxyglutamate + NADH + H+ <=> L-4-Hydroxyglutamate semialdehyde + NAD+ + H2O (R05051, EC 1.2.1.88). Catalysed by RHH-type transcriptional regulator, proline utilization regulon repressor / proline dehydrogenase / delta 1-pyrroline-5-carboxylate dehydrogenase: putA.
L-erythro-4-Hydroxyglutamate => (4R)-4-Hydroxy-2-oxoglutarate. L-erythro-4-Hydroxyglutamate + 2-Oxoglutarate <=> (4R)-4-Hydroxy-2-oxoglutarate + L-Glutamate (R05052, EC 2.6.1.1). Catalysed by aspartate aminotransferase: RB548_13235, RB548_18200, RB548_24280.
L-erythro-4-Hydroxyglutamate => (4R)-4-Hydroxy-2-oxoglutarate. D-Aspartate + (4R)-4-Hydroxy-2-oxoglutarate <=> Oxaloacetate + L-erythro-4-Hydroxyglutamate (R05053, EC 2.6.1.21). Catalysed by D-alanine transaminase: RB548_06515.
L-1-Pyrroline-3-hydroxy-5-carboxylate => L-erythro-4-Hydroxyglutamate. L-1-Pyrroline-3-hydroxy-5-carboxylate + NAD+ + 2 H2O <=> L-erythro-4-Hydroxyglutamate + NADH + H+ (R04444, EC 1.2.1.88). Catalysed by RHH-type transcriptional regulator, proline utilization regulon repressor / proline dehydrogenase / delta 1-pyrroline-5-carboxylate dehydrogenase: putA.
L-1-Pyrroline-3-hydroxy-5-carboxylate => L-erythro-4-Hydroxyglutamate. L-1-Pyrroline-3-hydroxy-5-carboxylate + NADP+ + 2 H2O <=> L-erythro-4-Hydroxyglutamate + NADPH + H+ (R04445, EC 1.2.1.88). Catalysed by RHH-type transcriptional regulator, proline utilization regulon repressor / proline dehydrogenase / delta 1-pyrroline-5-carboxylate dehydrogenase: putA.
Peptide => L-Proline. Peptide + H2O <=> L-Proline + Peptide (R00135, EC 3.4.11.5). Catalysed by proline iminopeptidase: pip (RB548_04725).
trans-3-Hydroxy-L-proline => 1-Pyrroline-2-carboxylate. trans-3-Hydroxy-L-proline <=> 1-Pyrroline-2-carboxylate + H2O (R04374, EC 4.2.1.77). Catalysed by trans-L-3-hydroxyproline dehydratase: RB548_16665.
cis-3-Hydroxy-L-proline => 1-Pyrroline-2-carboxylate. cis-3-Hydroxy-L-proline <=> 1-Pyrroline-2-carboxylate + H2O (R11625, EC 4.2.1.171). Catalysed by cis-L-3-hydroxyproline dehydratase: RB548_16670.

[Modules complete in this genome]
Polyamine biosynthesis, arginine => ornithine => putrescine (M00134)
Proline biosynthesis, glutamate => proline (M00015)
Proline degradation, proline => glutamate (M00970)
